A KEGG organism pathway
Organism: Halobaculum magnesiiphilum (Prokaryotes > Archaea > Methanobacteriota > Halobaculum)
Genes are placed on KEGG's reference pathway by orthology. The organism may not use every step.

Genes:
* K6T50_04850: long-chain fatty acid--CoA ligase [K01897; EC 6.2.1.3]
* K6T50_08160: long-chain fatty acid--CoA ligase [K01897; EC 6.2.1.3]
* mvk (K6T50_02545): mevalonate kinase [K00869; EC 2.7.1.36]
* K6T50_04275: alanine--glyoxylate aminotransferase family protein [K00830; EC 2.6.1.44, 2.6.1.45, 2.6.1.51]
* icd (K6T50_13965): isocitrate dehydrogenase (NADP(+)) [K00031; EC 1.1.1.42]
* K6T50_02695: superoxide dismutase [K04564; EC 1.15.1.1]
* K6T50_04145: superoxide dismutase [K04564; EC 1.15.1.1]
* K6T50_16475: superoxide dismutase [K04564; EC 1.15.1.1]

The pathway described above: Peroxisome - Halobaculum magnesiiphilum
KEGG pathway hmp04146
Class: Cellular Processes > Transport and catabolism
